Pathway: Lipoic acid metabolism - Pteropus alecto (black flying fox)
KEGG pathway pale00785
Organism: Pteropus alecto (black flying fox) (Eukaryotes > Animals > Mammals > Chiroptera)
Projected from a reference pathway through KEGG orthologs, so not all of it need apply to this organism.
Class: Metabolism > Metabolism of cofactors and vitamins

[Pyruvate oxidation, pyruvate => acetyl-CoA (module M00307, complete in this genome)]
Step 1: Pyruvate + Thiamin diphosphate => 2-(alpha-Hydroxyethyl)thiamine diphosphate. Pyruvate + Thiamin diphosphate <=> 2-(alpha-Hydroxyethyl)thiamine diphosphate + CO2 (R00014, EC 1.2.4.1). Catalysed by pyruvate dehydrogenase E1 component subunit alpha: PDHA1 (102882467), PDHA2 (102897181); pyruvate dehydrogenase E1 component subunit beta: PDHB (102884762).
Step 2: 2-(alpha-Hydroxyethyl)thiamine diphosphate + Enzyme N6-(lipoyl)lysine <=> [Dihydrolipoyllysine-residue acetyltransferase] S-acetyldihydrolipoyllysine + Thiamin diphosphate (R03270, EC 1.2.4.1). Catalysed by pyruvate dehydrogenase E1 component subunit alpha: PDHA1, PDHA2; pyruvate dehydrogenase E1 component subunit beta: PDHB.
Step 3: [Dihydrolipoyllysine-residue acetyltransferase] S-acetyldihydrolipoyllysine => Acetyl-CoA + Enzyme N6-(dihydrolipoyl)lysine. Acetyl-CoA + Enzyme N6-(dihydrolipoyl)lysine <=> CoA + [Dihydrolipoyllysine-residue acetyltransferase] S-acetyldihydrolipoyllysine (R02569, EC 2.3.1.12). Catalysed by pyruvate dehydrogenase E2 component (dihydrolipoyllysine-residue acetyltransferase): DLAT (102886410).
* Alternative to steps 1-3: Pyruvate => Acetyl-CoA. Pyruvate + CoA + NAD+ <=> Acetyl-CoA + CO2 + NADH + H+ (R00209, EC 1.2.1.104). Catalysed by pyruvate dehydrogenase E1 component subunit alpha: PDHA1, PDHA2; pyruvate dehydrogenase E1 component subunit beta: PDHB; dihydrolipoyl dehydrogenase: DLD (102881871); pyruvate dehydrogenase E2 component (dihydrolipoyllysine-residue acetyltransferase): DLAT.
Step 4: Enzyme N6-(dihydrolipoyl)lysine <=> Enzyme N6-(lipoyl)lysine. Enzyme N6-(dihydrolipoyl)lysine + NAD+ <=> Enzyme N6-(lipoyl)lysine + NADH + H+ (R07618, EC 1.8.1.4). Catalysed by dihydrolipoyl dehydrogenase: DLD.

[Glycine cleavage system (module M00621, complete in this genome)]
Step 1: Glycine + Lipoylprotein <=> [Protein]-S8-aminomethyldihydrolipoyllysine + CO2 (R03425, EC 1.4.4.2). Catalysed by glycine cleavage system P protein (glycine dehydrogenase): GLDC (102878093).
Step 2: [Protein]-S8-aminomethyldihydrolipoyllysine + Tetrahydrofolate <=> Dihydrolipoylprotein + 5,10-Methylenetetrahydrofolate + Ammonia (R04125, EC 2.1.2.10). Catalysed by glycine cleavage system T protein (aminomethyltransferase): AMT (102892168).
Step 3: Dihydrolipoylprotein <=> Lipoylprotein. Dihydrolipoylprotein + NAD+ <=> Lipoylprotein + NADH + H+ (R03815, EC 1.8.1.4). Catalysed by dihydrolipoyl dehydrogenase: DLD.
Step 4: From the substrate of step 2: Glycine + Tetrahydrofolate => Ammonia + 5,10-Methylenetetrahydrofolate. Glycine + Tetrahydrofolate + NAD+ <=> 5,10-Methylenetetrahydrofolate + Ammonia + CO2 + NADH + H+ (R01221, EC 1.4.1.27). Catalysed by glycine cleavage system P protein (glycine dehydrogenase): GLDC; dihydrolipoyl dehydrogenase: DLD; glycine cleavage system T protein (aminomethyltransferase): AMT; glycine cleavage system H protein: GCSH (102898084), 107196337.

[Lipoic acid biosynthesis, animals and bacteria, octanoyl-ACP => dihydrolipoyl-H => dihydrolipoyl-E2 (module M00883, complete in this genome)]
Step 1: Octanoyl-[acp] => [Glycine cleavage system H]-N6-octanoyl-L-lysine. Octanoyl-[acp] + Glycine cleavage system H <=> [Glycine cleavage system H]-N6-octanoyl-L-lysine + Acyl-carrier protein (R12428, EC 2.3.1.181). Catalysed by lipoyl(octanoyl) transferase 2: LIPT2 (102895067).
Step 2: [Glycine cleavage system H]-N6-octanoyl-L-lysine => Dihydrolipoylprotein. [Glycine cleavage system H]-N6-octanoyl-L-lysine + [Fe-S] cluster scaffold protein carrying a [4Fe-4S]2+ cluster + 2 S-Adenosyl-L-methionine + 2 Reduced [2Fe-2S] ferredoxin + 8 H+ <=> Dihydrolipoylprotein + [Fe-S] cluster scaffold protein + 2 Hydrogen sulfide + 4 Fe2+ + 2 L-Methionine + 2 5'-Deoxyadenosine + 2 Oxidized [2Fe-2S] ferredoxin (R12424, EC 2.8.1.8). Catalysed by lipoyl synthase: LIAS (102879364).
Step 3: Dihydrolipoylprotein => Enzyme N6-(dihydrolipoyl)lysine. Dihydrolipoylprotein + Lipoyl-carrier protein E2 <=> Glycine cleavage system H + Enzyme N6-(dihydrolipoyl)lysine (R12432, EC 2.3.1.204). Catalysed by lipoyltransferase 1: LIPT1 (102892526).

[Lipoic acid biosynthesis, plants and bacteria, octanoyl-ACP => dihydrolipoyl-E2/H (module M00881, partly present)]
Step 1: Octanoyl-[acp] => [Lipoyl-carrier protein E2]-N6-octanoyl-L-lysine. Octanoyl-[acp] + Lipoyl-carrier protein E2 <=> [Lipoyl-carrier protein E2]-N6-octanoyl-L-lysine + Acyl-carrier protein (R12427, EC 2.3.1.181). Catalysed by lipoyltransferase 1: LIPT1.
Step 2: [Lipoyl-carrier protein E2]-N6-octanoyl-L-lysine => Enzyme N6-(dihydrolipoyl)lysine. [Lipoyl-carrier protein E2]-N6-octanoyl-L-lysine + [Fe-S] cluster scaffold protein carrying a [4Fe-4S]2+ cluster + 2 S-Adenosyl-L-methionine + 2 Reduced [2Fe-2S] ferredoxin + 8 H+ <=> Enzyme N6-(dihydrolipoyl)lysine + [Fe-S] cluster scaffold protein + 2 Hydrogen sulfide + 4 Fe2+ + 2 L-Methionine + 2 5'-Deoxyadenosine + 2 Oxidized [2Fe-2S] ferredoxin (R12423, EC 2.8.1.8). Catalysed by lipoyl synthase: LIAS.
Step 3: From the substrate of step 1: Octanoyl-[acp] => [Glycine cleavage system H]-N6-octanoyl-L-lysine. Reaction R12428 (LIPT2), as in step 1 of module M00883.
Step 4: [Glycine cleavage system H]-N6-octanoyl-L-lysine => Dihydrolipoylprotein. Reaction R12424 (LIAS), as in step 2 of module M00883.

[Further reactions]
* Links Enzyme N6-(dihydrolipoyl)lysine + 2-Methylpropanoyl-CoA and [Dihydrolipoyllysine-residue (2-methylpropanoyl)transferase] S-(2-methylpropanoyl)dihydrolipoyllysine. 2-Methylpropanoyl-CoA + Enzyme N6-(dihydrolipoyl)lysine <=> CoA + [Dihydrolipoyllysine-residue (2-methylpropanoyl)transferase] S-(2-methylpropanoyl)dihydrolipoyllysine (R02662, EC 2.3.1.168). Catalysed by 2-oxoisovalerate dehydrogenase E2 component (dihydrolipoyl transacylase): DBT (102882243).
* Links Enzyme N6-(dihydrolipoyl)lysine + (S)-2-Methylbutanoyl-CoA and [Dihydrolipoyllysine-residue (2-methylpropanoyl)transferase] S-(2-methylbutanoyl)dihydrolipoyllysine. (S)-2-Methylbutanoyl-CoA + Enzyme N6-(dihydrolipoyl)lysine <=> CoA + [Dihydrolipoyllysine-residue (2-methylpropanoyl)transferase] S-(2-methylbutanoyl)dihydrolipoyllysine (R03174, EC 2.3.1.168). Catalysed by 2-oxoisovalerate dehydrogenase E2 component (dihydrolipoyl transacylase): DBT.
* Links Enzyme N6-(dihydrolipoyl)lysine + 3-Methylbutanoyl-CoA and [Dihydrolipoyllysine-residue (2-methylpropanoyl)transferase] S-(3-methylbutanoyl)dihydrolipoyllysine. 3-Methylbutanoyl-CoA + Enzyme N6-(dihydrolipoyl)lysine <=> CoA + [Dihydrolipoyllysine-residue (2-methylpropanoyl)transferase] S-(3-methylbutanoyl)dihydrolipoyllysine (R04097, EC 2.3.1.168). Catalysed by 2-oxoisovalerate dehydrogenase E2 component (dihydrolipoyl transacylase): DBT.
* 2-Oxoglutarate + Thiamin diphosphate => 3-Carboxy-1-hydroxypropyl-ThPP. 2-Oxoglutarate + Thiamin diphosphate <=> 3-Carboxy-1-hydroxypropyl-ThPP + CO2 (R00621, EC 1.2.4.2). Catalysed by 2-oxoglutarate dehydrogenase E1 component: OGDH (102885665), OGDHL (102895768).
* 3-Carboxy-1-hydroxypropyl-ThPP + Enzyme N6-(lipoyl)lysine <=> [Dihydrolipoyllysine-residue succinyltransferase] S-succinyldihydrolipoyllysine + Thiamin diphosphate (R03316, EC 1.2.4.2). Catalysed by 2-oxoglutarate dehydrogenase E1 component: OGDH, OGDHL.
* Links Thiamin diphosphate + 3-Methyl-2-oxobutanoic acid and 2-Methyl-1-hydroxypropyl-ThPP. 3-Methyl-2-oxobutanoic acid + Thiamin diphosphate <=> 2-Methyl-1-hydroxypropyl-ThPP + CO2 (R07599, EC 1.2.4.4). Catalysed by 2-oxoisovalerate dehydrogenase E1 component subunit alpha: BCKDHA (102880923); 2-oxoisovalerate dehydrogenase E1 component subunit beta: BCKDHB (102897408).
* Links 2-Methyl-1-hydroxypropyl-ThPP + Enzyme N6-(lipoyl)lysine and Thiamin diphosphate + [Dihydrolipoyllysine-residue (2-methylpropanoyl)transferase] S-(2-methylpropanoyl)dihydrolipoyllysine. 2-Methyl-1-hydroxypropyl-ThPP + Enzyme N6-(lipoyl)lysine <=> [Dihydrolipoyllysine-residue (2-methylpropanoyl)transferase] S-(2-methylpropanoyl)dihydrolipoyllysine + Thiamin diphosphate (R07600, EC 1.2.4.4). Catalysed by 2-oxoisovalerate dehydrogenase E1 component subunit alpha: BCKDHA; 2-oxoisovalerate dehydrogenase E1 component subunit beta: BCKDHB.
* Links Thiamin diphosphate + 4-Methyl-2-oxopentanoate and 3-Methyl-1-hydroxybutyl-ThPP. 4-Methyl-2-oxopentanoate + Thiamin diphosphate <=> 3-Methyl-1-hydroxybutyl-ThPP + CO2 (R07601, EC 1.2.4.4). Catalysed by 2-oxoisovalerate dehydrogenase E1 component subunit alpha: BCKDHA; 2-oxoisovalerate dehydrogenase E1 component subunit beta: BCKDHB.
* Links 3-Methyl-1-hydroxybutyl-ThPP + Enzyme N6-(lipoyl)lysine and Thiamin diphosphate + [Dihydrolipoyllysine-residue (2-methylpropanoyl)transferase] S-(3-methylbutanoyl)dihydrolipoyllysine. 3-Methyl-1-hydroxybutyl-ThPP + Enzyme N6-(lipoyl)lysine <=> [Dihydrolipoyllysine-residue (2-methylpropanoyl)transferase] S-(3-methylbutanoyl)dihydrolipoyllysine + Thiamin diphosphate (R07602, EC 1.2.4.4). Catalysed by 2-oxoisovalerate dehydrogenase E1 component subunit alpha: BCKDHA; 2-oxoisovalerate dehydrogenase E1 component subunit beta: BCKDHB.
* Links Thiamin diphosphate + (S)-3-Methyl-2-oxopentanoic acid and 2-Methyl-1-hydroxybutyl-ThPP. (S)-3-Methyl-2-oxopentanoic acid + Thiamin diphosphate <=> 2-Methyl-1-hydroxybutyl-ThPP + CO2 (R07603, EC 1.2.4.4). Catalysed by 2-oxoisovalerate dehydrogenase E1 component subunit alpha: BCKDHA; 2-oxoisovalerate dehydrogenase E1 component subunit beta: BCKDHB.
* Links 2-Methyl-1-hydroxybutyl-ThPP + Enzyme N6-(lipoyl)lysine and Thiamin diphosphate + [Dihydrolipoyllysine-residue (2-methylpropanoyl)transferase] S-(2-methylbutanoyl)dihydrolipoyllysine. 2-Methyl-1-hydroxybutyl-ThPP + Enzyme N6-(lipoyl)lysine <=> [Dihydrolipoyllysine-residue (2-methylpropanoyl)transferase] S-(2-methylbutanoyl)dihydrolipoyllysine + Thiamin diphosphate (R07604, EC 1.2.4.4). Catalysed by 2-oxoisovalerate dehydrogenase E1 component subunit alpha: BCKDHA; 2-oxoisovalerate dehydrogenase E1 component subunit beta: BCKDHB.
* Thiamin diphosphate + 2-Oxoadipate => 4-Carboxy-1-hydroxybutyryl-ThPP. 2-Oxoadipate + Thiamin diphosphate <=> 4-Carboxy-1-hydroxybutyryl-ThPP + CO2 (R13166, EC 1.2.4.-). Catalysed by 2-oxoadipate dehydrogenase E1 component: DHTKD1 (102895062).
* 4-Carboxy-1-hydroxybutyryl-ThPP + Enzyme N6-(lipoyl)lysine <=> [Dihydrolipoyllysine-residue succinyltransferase] S-glutaryldihydrolipoyllysine + Thiamin diphosphate (R13167, EC 1.2.4.-). Catalysed by 2-oxoadipate dehydrogenase E1 component: DHTKD1.
* [Dihydrolipoyllysine-residue succinyltransferase] S-glutaryldihydrolipoyllysine => Enzyme N6-(dihydrolipoyl)lysine + Glutaryl-CoA. Glutaryl-CoA + Enzyme N6-(dihydrolipoyl)lysine <=> CoA + [Dihydrolipoyllysine-residue succinyltransferase] S-glutaryldihydrolipoyllysine (R02571, EC 2.3.1.61). Catalysed by 2-oxoglutarate dehydrogenase E2 component (dihydrolipoamide succinyltransferase): DLST (102889294).
* [Dihydrolipoyllysine-residue succinyltransferase] S-succinyldihydrolipoyllysine => Succinyl-CoA + Enzyme N6-(dihydrolipoyl)lysine. Succinyl-CoA + Enzyme N6-(dihydrolipoyl)lysine <=> CoA + [Dihydrolipoyllysine-residue succinyltransferase] S-succinyldihydrolipoyllysine (R02570, EC 2.3.1.61). Catalysed by 2-oxoglutarate dehydrogenase E2 component (dihydrolipoamide succinyltransferase): DLST.
* Lipoyl-AMP => Enzyme N6-(lipoyl)lysine. Lipoyl-AMP + Lipoyl-carrier protein E2 <=> Enzyme N6-(lipoyl)lysine + AMP (R12450). Catalysed by lipoyltransferase 1: LIPT1.

[Modules complete in this genome]
* Glycine cleavage system (M00621)
* Pyruvate oxidation, pyruvate => acetyl-CoA (M00307)
* Lipoic acid biosynthesis, eukaryotes, octanoyl-ACP => dihydrolipoyl-H (M00882)
* Lipoic acid biosynthesis, animals and bacteria, octanoyl-ACP => dihydrolipoyl-H => dihydrolipoyl-E2 (M00883)
